Phosphotransferase system (PTS) - Vitreoscilla stercoraria
KEGG pathway vst02060
Organism: Vitreoscilla stercoraria (Prokaryotes > Bacteria > Betaproteobacteria > Vitreoscilla)
Genes are placed on KEGG's reference pathway by orthology. The organism may not use every step.
Class: Environmental Information Processing > Membrane transport

[Interactions and regulation (reference wiring, genes placed by orthology)]
- ptsP activates LVJ81_12075 [ptsH] by phosphorylation.
- LVJ81_12075 [ptsH] activates LVJ81_12070 [manXa] by phosphorylation.
- LVJ81_12070 [manXa] is linked to D-Mannose 6-phosphate (relation type not given).
- D-Mannose is linked to LVJ81_12070 [manXa] (relation type not given).
- Nitrogen is linked to ptsN (relation type not given).

[Genes]
- ptsP (LVJ81_12080): phosphoenolpyruvate--protein phosphotransferase [K08483; EC 2.7.3.9]
- LVJ81_12075: HPr family phosphocarrier protein [K02784]
- LVJ81_12070: PTS mannose transporter subunit IIA [K02793; EC 2.7.1.191]
- ptsN (LVJ81_06320): PTS IIA-like nitrogen regulatory protein PtsN [K02806; EC 2.7.1.-]
